One subsystem of KBase model GCF_000022205.1, a genome-scale metabolic model of Halorubrum lacusprofundi ATCC 49239: 17 reactions and 21 genes.
The model file names no subsystems; reactions are grouped by the subsystem or pathway that their identifiers have in BiGG, VMH, KEGG or MetaCyc, so a group may be only a fragment of its pathway.

1. L-glutamate 5-semialdehyde dehydratase (spontaneous)
   L-Glutamate5-semialdehyde => H2O + H+ + 1-Pyrroline-5-carboxylate  (cytosol)

2. Proline dehydrogenase, EC 1.5.99.8
   FAD + L-Proline <=> FADH2 + 1-Pyrroline-5-carboxylate  (cytosol)
   Genes: HLAC_RS05695 and HLAC_RS16385 and HLAC_RS01730

3. N2-Acetyl-L-ornithine:2-oxoglutarate aminotransferase, EC 2.6.1.11
   2-Oxoglutarate + N-Acetylornithine <=> L-Glutamate + 2-Acetamido-5-oxopentanoate  (cytosol)
   Genes: HLAC_RS12975

4. N2-Acetyl-L-ornithine:L-glutamate N-acetyltransferase, EC 2.3.1.35
   L-Glutamate + N-Acetylornithine => Ornithine + N-Acetyl-L-glutamate  (cytosol)

5. L-ornithine ammonia-lyase (cyclizing; L-proline-forming), EC 4.3.1.12
   Ornithine => NH3 + L-Proline  (cytosol)
   Genes: HLAC_RS02180 and HLAC_RS10105

6. N2-Acetyl-L-ornithine amidohydrolase, EC 3.5.1.14, 3.5.1.16
   H2O + N-Acetylornithine <=> Acetate + Ornithine  (cytosol)
   Genes: HLAC_RS16710 and HLAC_RS13225 and HLAC_RS12045 and HLAC_RS03330 and HLAC_RS14430 and HLAC_RS04105

7. Carbamoyl-phosphate:L-ornithine carbamoyltransferase, EC 2.1.3.3
   Ornithine + Carbamoylphosphate => Phosphate + H+ + Citrulline  (cytosol)
   Genes: argF [HLAC_RS12965]

8. L-ornithine carboxy-lyase (putrescine-forming), EC 4.1.1.17
   Ornithine + H+ => CO2 + Putrescine  (cytosol)

9. ATP:N-acetyl-L-glutamate 5-phosphotransferase, EC 2.7.2.8
   ATP + N-Acetyl-L-glutamate <=> ADP + n-acetylglutamyl-phosphate  (cytosol)
   Genes: HLAC_RS12980

10. N-acetyl-L-glutamate-5-semialdehyde:NADP+ 5-oxidoreductase (phosphrylating), EC 1.2.1.38
   NADPH + H+ + n-acetylglutamyl-phosphate => NADP + Phosphate + 2-Acetamido-5-oxopentanoate  (cytosol)
   Genes: argC [HLAC_RS12985]

11. 4-Guanidinobutanamide amidohydrolase, EC 3.5.1.4
   H2O + 4-Guanidinobutanamide => NH3 + 4-Guanidinobutanoate  (cytosol)
   Genes: HLAC_RS03415

12. L-Arginine amidinohydrolase, EC 3.5.3.1
   H2O + L-Arginine => Ornithine + Urea  (cytosol)
   Genes: rocF [HLAC_RS04610]

13. trans-4-Hydroxy-L-proline:(acceptor) oxidoreductase, EC 1.5.-.-
   FAD + trans-4-Hydroxy-L-proline <=> FADH2 + 3-Hydroxy-L-1-pyrroline-5-carboxylate  (cytosol)
   Genes: HLAC_RS05695 and HLAC_RS16385 and HLAC_RS01730

14. Agmatine amidinohydrolase, EC 3.5.3.11
   H2O + Agmatine => Urea + Putrescine  (cytosol)
   Genes: speB [HLAC_RS07830]

15. 4-Aminobutyraldehyde:NAD+ oxidoreductase, EC 1.2.1.3
   H2O + NADP + 4-Aminobutanal => NADPH + 2 H+ + GABA  (cytosol)
   Genes: HLAC_RS07855 and xacF [HLAC_RS11130] and HLAC_RS15000

16. 4-aminobutanal:NAD+ 1-oxidoreductase, EC 1.2.1.-, 1.2.1.19, 1.2.1.3
   H2O + NAD + 4-Aminobutanal => NADH + 2 H+ + GABA  (cytosol)
   Genes: HLAC_RS07855 and xacF [HLAC_RS11130] and HLAC_RS15000

17. L-Glutamate 5-semialdehyde:NAD+ oxidoreductase, EC 1.2.1.88, 1.5.1.12
   H2O + NAD + L-Glutamate5-semialdehyde => NADH + L-Glutamate + 2 H+  (cytosol)
   Genes: HLAC_RS16385

Genes: HLAC_RS02180, HLAC_RS10105, HLAC_RS05695, HLAC_RS16385, HLAC_RS01730, HLAC_RS12975, HLAC_RS03415, HLAC_RS12980, rocF, HLAC_RS16710, HLAC_RS13225, HLAC_RS12045, HLAC_RS03330, HLAC_RS14430, HLAC_RS04105, speB, HLAC_RS07855, xacF, HLAC_RS15000, argC, argF

Subsystem: Arginine and proline metabolism